# RNA processing > RNA surveillance > non-canonical RNA decapping and decay

Organism: Zostera marina
Source: MapMan bin assignment (PLAZA 5.0)

RNA processing > RNA surveillance > non-canonical RNA decapping and decay > decapping nuclease (DXO1) (1):
Zosma06g05760

RNA processing > RNA surveillance > non-canonical RNA decapping and decay > exoribonuclease (RAT1/XRN2) (1):
Zosma03g16280

Identifier: 16.4.3
Parent bin: RNA processing > RNA surveillance
Child terms with annotated genes: RNA processing > RNA surveillance > non-canonical RNA decapping and decay > decapping nuclease (DXO1) (1); RNA processing > RNA surveillance > non-canonical RNA decapping and decay > exoribonuclease (RAT1/XRN2) (1)
